One subsystem of EMBL GEMs Variovorax soli NBRC 106424, a genome-scale metabolic model of Variovorax soli NBRC 106424: 42 reactions and 33 genes.
The model file names no subsystems; reactions are grouped by the subsystem or pathway that their identifiers have in BiGG, VMH, KEGG or MetaCyc, so a group may be only a fragment of its pathway.

1. Arsenate reductase, EC 1.20.4.1
   Arsenate + 2 Reduced glutathione → Arsenite + Oxidized glutathione + H2O  (cytosol)

2. Calcium (Ca+2) transport out via proton antiport (periplasm)
   Calcium [cytosol] + H+ [periplasm] → H+ [cytosol] + Calcium [periplasm]
   Genes: WP_068644777.1

3. Calcium / sodium antiporter (1:1)
   Calcium [cytosol] + Sodium [periplasm] ⇌ Sodium [cytosol] + Calcium [periplasm]

4. Chloride transport out via proton antiport (2:1) (periplasm)
   H+ [cytosol] + 2 Chloride [periplasm] → 2 Chloride [cytosol] + H+ [periplasm]
   Genes: WP_068640463.1

5. Cuprous Oxidase (Cu+1), EC 1.16.3
   4 Cu+ + 4 H+ + O2 → 4 Cu2+ + 2 H2O  (periplasm)
   Genes: WP_068640987.1

6. Copper transport in via permease (no H+)
   Cu2+ [periplasm] → Cu2+ [cytosol]

7. FMNH2-dependent monooxygenase, EC 1.14.14.5
   Reduced FMN + Isethionic acid + O2 → FMN + Glycolaldehyde + H+ + H2O + Sulfite  (cytosol)
   Genes: WP_068640043.1

8. FMNH2-dependent monooxygenase (methanesulfonate), EC 1.14.14.5
   Reduced FMN + Methanesulfonate + O2 → Formaldehyde + FMN + H+ + H2O + Sulfite  (cytosol)
   Genes: WP_068640043.1

9. FMNH2-dependent monooxygenase (ethanesulfonate)
   Ethanesulfonate + Reduced FMN + O2 → Acetaldehyde + FMN + H+ + H2O + Sulfite  (cytosol)
   Genes: WP_068640043.1

10. FMNH2-dependent monooxygenase (butanesulfonate), EC 1.14.14.5
   Butanesulfonate + Reduced FMN + O2 → Butanal + FMN + H+ + H2O + Sulfite  (cytosol)
   Genes: WP_068640043.1

11. FMNH2-dependent monooxygenase (sulfoacetate)
   Reduced FMN + O2 + Sulfoacetate → FMN + Glyoxylate + H+ + H2O + Sulfite  (cytosol)
   Genes: WP_068640043.1

12. Iron (II) transport via ABC system (periplasm)
   ATP [cytosol] + H2O [cytosol] + Fe2+ [periplasm] → ADP [cytosol] + Fe2+ [cytosol] + H+ [cytosol] + Phosphate [cytosol]
   Genes: WP_068644340.1

13. Fe-enterobactin transport via ABC system (periplasm), EC 3.6.3.34
   ATP [cytosol] + H2O [cytosol] + Fe-enterobactin [periplasm] → ADP [cytosol] + Fe-enterobactin [cytosol] + H+ [cytosol] + Phosphate [cytosol]

14. Fe-enterobactin reduction (Fe(III)-unloading)
   FADH2 + 2 Fe-enterobactin → 2 Enterochelin + FAD + 2 Fe2+ + 2 H+  (cytosol)

15. Enterochelin transport (secretion periplasm)
   Enterochelin [periplasm] + H+ [periplasm] → H+ [cytosol] + Enterochelin [extracellular space]
   Genes: WP_068640414.1 or WP_068645049.1

16. Ferroxidase, EC 1.16.3.1
   4 Fe2+ + 4 H+ + O2 → 4 Fe3+ + 2 H2O  (periplasm)
   Genes: WP_068640987.1

17. Iron (III) transport via ABC system (periplasm to cytoplasm), EC 3.6.3.30
   ATP [cytosol] + H2O [cytosol] + Fe3+ [periplasm] → ADP [cytosol] + Fe3+ [cytosol] + H+ [cytosol] + Phosphate [cytosol]
   Genes: WP_068644468.1 and WP_068644710.1 and WP_084241980.1

18. Magnesium (+2) transport in via diffusion
   Magnesium [periplasm] → Magnesium [cytosol]
   Genes: WP_068640483.1

19. Magnesium (Mg+2) ABC transporter (ubtake, periplasm), EC 3.6.3.2
   ATP [cytosol] + H2O [cytosol] + Magnesium [periplasm] → ADP [cytosol] + H+ [cytosol] + Magnesium [cytosol] + Phosphate [cytosol]
   Genes: WP_068642943.1

20. Manganese (Mn+2) transport out via proton antiport (periplasm)
   Mn2+ [cytosol] + H+ [periplasm] → H+ [cytosol] + Mn2+ [periplasm]
   Genes: WP_068644508.1 or WP_068644833.1

21. Molybdate transport via ABC system (periplasm), EC 3.6.3.29
   ATP [cytosol] + H2O [cytosol] + Molybdate [periplasm] → ADP [cytosol] + H+ [cytosol] + Molybdate [cytosol] + Phosphate [cytosol]
   Genes: WP_068645472.1 and WP_068645473.1 and WP_068645474.1 and WP_068645693.1

22. Sodium transport out via proton antiport (cytoplasm to periplasm)
   Sodium [cytosol] + H+ [periplasm] → H+ [cytosol] + Sodium [periplasm]
   Genes: WP_068640253.1 or WP_068642450.1 or WP_084241991.1

23. Ammonia reversible transport (periplasm)
   Ammonium [periplasm] ⇌ Ammonium [cytosol]
   Genes: WP_068643185.1 (can also be spontaneous)

24. O2 transport via diffusion (periplasm)
   O2 [periplasm] ⇌ O2 [cytosol]
   Genes: none (spontaneous)

25. Phosphate reversible transport via symport (periplasm)
   H+ [periplasm] + Phosphate [periplasm] ⇌ H+ [cytosol] + Phosphate [cytosol]
   Genes: WP_068640629.1

26. Phosphate transport via ABC system (uptake, periplasm), EC 3.6.3.27
   ATP [cytosol] + H2O [cytosol] + Phosphate [periplasm] → ADP [cytosol] + H+ [cytosol] + 2 Phosphate [cytosol]
   Genes: WP_068640412.1 and WP_068640413.1 and WP_068640414.1 and WP_084241660.1

27. Salmochelin S4 Fe III transport via ABC system periplasm
   ATP [cytosol] + H2O [cytosol] + Salmochelin-S4-Fe-III [periplasm] → ADP [cytosol] + H+ [cytosol] + Phosphate [cytosol] + Salmochelin-S4-Fe-III [cytosol]

28. Salmochelin S4 Fe III reduction Fe III unloading
   FADH2 + 2 Salmochelin-S4-Fe-III → FAD + 2 Fe2+ + 2 H+ + 2 Salmochelin-S4  (cytosol)

29. Salmochelin S4 transport secretion periplasm
   H+ [periplasm] + Salmochelin-S4 [periplasm] → H+ [cytosol] + Salmochelin-S4 [extracellular space]

30. Sulfate transport via ABC system (periplasm), EC 3.6.3.25
   ATP [cytosol] + H2O [cytosol] + Sulfate [periplasm] → ADP [cytosol] + H+ [cytosol] + Phosphate [cytosol] + Sulfate [cytosol]
   Genes: WP_068645472.1 and WP_068645473.1 and WP_068645474.1 and WP_068645693.1

31. Thiosulfate transport via ABC system (periplasm), EC 3.6.3.25
   ATP [cytosol] + H2O [cytosol] + Thiosulfate [periplasm] → ADP [cytosol] + H+ [cytosol] + Phosphate [cytosol] + Thiosulfate [cytosol]
   Genes: WP_068645472.1 and WP_068645473.1 and WP_068645474.1 and WP_068645693.1

32. Cadmium (Cd+2) transport out via proton antiport (periplasm)
   Cadmium [cytosol] + H+ [periplasm] → H+ [cytosol] + Cadmium [periplasm]
   Genes: WP_068644508.1 or WP_068644833.1

33. Cadmium (+2) transport in via permease (no H+)
   Cadmium [periplasm] → Cadmium [cytosol]

34. Cobalt (Co+2) transport out via proton antiport (periplasm)
   Co2+ [cytosol] + H+ [periplasm] → H+ [cytosol] + Co2+ [periplasm]
   Genes: WP_068644508.1 or WP_068644833.1

35. Cobalt transport in via permease (no H+)
   Co2+ [periplasm] → Co2+ [cytosol]
   Genes: WP_068640483.1

36. Potassium ABC transporter (periplasm), EC 3.6.3.12
   ATP [cytosol] + H2O [cytosol] + Potassium [periplasm] → ADP [cytosol] + H+ [cytosol] + Potassium [cytosol] + Phosphate [cytosol]
   Genes: WP_068642043.1 and WP_068642044.1 and WP_068642047.1

37. Potassium transport out via proton antiport (periplasm)
   Potassium [cytosol] + H+ [periplasm] → H+ [cytosol] + Potassium [periplasm]
   Genes: WP_068640208.1 or WP_068641351.1 or WP_068642450.1 or WP_068643703.1

38. Potassium transport in via proton symport (periplasm)
   H+ [periplasm] + Potassium [periplasm] → H+ [cytosol] + Potassium [cytosol]
   Genes: WP_068640523.1

39. Nickle (Ni+2) transport out via proton antiport (periplasm)
   Nickel [cytosol] + H+ [periplasm] → H+ [cytosol] + Nickel [periplasm]
   Genes: WP_068644508.1 or WP_068644833.1

40. Nickel (+2) transport in via permease (no H+)
   Nickel [periplasm] → Nickel [cytosol]
   Genes: WP_068640483.1

41. Zinc (Zn+2) transport out via proton antiport (periplasm)
   Zinc [cytosol] + H+ [periplasm] → H+ [cytosol] + Zinc [periplasm]
   Genes: WP_068644508.1 or WP_068644833.1

42. Zinc transport in via permease (no H+)
   Zinc [periplasm] → Zinc [cytosol]

Subsystem: Inorganic Ion Transport and Metabolism